MapMan bin: Photosynthesis > photophosphorylation > photosystem II > photosynthetic acclimation > thylakoid grana stacking > regulatory factor (CURT)
Species: Manihot esculenta
Database: MapMan bin assignment (MapMan store resource 540)
Identifier: 1.1.1.5.4.2
Parent bin: Photosynthesis > photophosphorylation > photosystem II > photosynthetic acclimation > thylakoid grana stacking

Genes assigned to this bin (7):
LOC110614558, LOC110614639, LOC110614891, LOC110625943, LOC110627296, LOC110628111, LOC110629053
